Sulfate assimilation in Scaptodrosophila lebanonensis

Class: Sulfur metabolism. Proteins placed by automatic annotation (unreviewed entries).

Member: sulfate adenylyltransferase (EC 2.7.7.4). Genes: LOC115622581 (A0A6J2T675)
  sulfate + ATP + H(+) = adenosine 5'-phosphosulfate + diphosphate [RHEA:18133]
